# Protein processing in endoplasmic reticulum - Fibrobacter succinogenes
KEGG pathway fsc04141
Organism: Fibrobacter succinogenes (Prokaryotes > Bacteria > Fibrobacterota > Fibrobacter)
Derived from the reference map by orthology, which does not show that the pathway is active here.
Only part of this genome's gene assignments is listed here.
Class: Genetic Information Processing > Folding, sorting and degradation

The endoplasmic reticulum (ER) is a subcellular organelle where proteins are folded with the help of lumenal chaperones. Newly synthesized peptides enter the ER via the sec61 pore and are glycosylated. Correctly folded proteins are packaged into transport vesicles that shuttle them to the Golgi complex. Misfolded proteins are retained within the ER lumen in complex with molecular chaperones. Proteins that are terminally misfolded bind to BiP and are directed toward degradation through the proteasome in a process called ER-associated degradation (ERAD). Accumulation of misfolded proteins in the ER causes ER stress and activates a signaling pathway called the unfolded protein response (UPR). In certain severe situations, however, the protective mechanisms activated by the UPR are not sufficient to restore normal ER function and cells die by apoptosis.

[Genes]
htpG (FSU_0677): molecular chaperone HtpG [K04079]
FSU_1650: HSP20 family protein [K13993]
